Chromatin organisation > chromatin structure > DNA bending
Trochodendron aralioides, MapMan bin assignment (PLAZA 5.0)

Identifier: 12.1.3
Parent bin: Chromatin organisation > chromatin structure
Child terms with annotated genes: Chromatin organisation > chromatin structure > DNA bending > architectural protein (HMG-B) (16)

Chromatin organisation > chromatin structure > DNA bending > architectural protein (HMG-B) (16):
- TAR362G1235
- TAR365G1158
- TAR369G0911
- TAR374G1070
- TAR376G0234
- TAR381G0891
- TAR622G0466
- TAR623G0383
- TAR626G1207
- TAR627G0220
- TAR627G0328
- TAR628G0748
- TAR628G0839
- TAR629G3183
- TAR633G2673
- TAR636G2383
